Organism: Gluconacetobacter aggeris. Proteins placed by automatic annotation (unreviewed entries).

Sub-pathway: S-adenosylmethioninamine from S-adenosyl-L-methionine
Step 1 of 1: adenosylmethionine decarboxylase (EC 4.1.1.50). Genes: speD (HLH36_05975, A0A7W4NVR9)
  S-adenosyl-L-methionine + H(+) = S-adenosyl 3-(methylsulfanyl)propylamine + CO2 [RHEA:15981]

Pathway: S-adenosylmethioninamine biosynthesis (amine and polyamine biosynthesis) in Gluconacetobacter aggeris.
